# Neisseria meningitidis 09-292

Carbohydrate-active enzymes of this genome, by CAZy family (locus or protein name [GenBank protein]).
Taxonomy ID: 487
Lineage: cellular organisms; Bacteria; Pseudomonadati; Pseudomonadota; Betaproteobacteria; Neisseriales; Neisseriaceae; Neisseria
Glycoside Hydrolases (GH) in 9 proteins; GlycosylTransferases (GT) in 20 proteins; Carbohydrate Esterases (CE) in 1 proteins; Carbohydrate-Binding Modules (CBM) in 3 proteins

GH3 (1): CCD83_00980 [QEN76250.1]
GH23 (2): CCD83_12435 [QEN78050.1]; CCD83_06280 [QEN77100.1]
GH23+CBM50+CBM50 (1): CCD83_05320 [QEN76949.1]
GH65 (1): CCD83_08595 [QEN77454.1]
GH102 (1): CCD83_10325 [QEN78246.1]
GH103 (1): CCD83_05215 [QEN76929.1]
GH108 (1): CCD83_03895 [QEN76711.1]
GHnc (1): CCD83_11725 [QEN77940.1]
GT2 (4): CCD83_12550 [QEN78070.1]; CCD83_01645 [QEN76357.1]; CCD83_07715 [QEN77313.1]; CCD83_04925 [QEN76879.1]
GT4 (2): CCD83_07720 [QEN77314.1]; CCD83_00560 [QEN76181.1]
GT4+GT97 (1): CCD83_10585 [QEN77752.1]
GT9 (2): CCD83_10070 [QEN77674.1]; CCD83_06680 [QEN77162.1]
GT19 (1): CCD83_11320 [QEN77877.1]
GT25 (2): CCD83_12565 [QEN78073.1]; CCD83_12555 [QEN78071.1]
GT28 (1): CCD83_08390 [QEN77426.1]
GT30 (1): CCD83_10180 [QEN77692.1]
GT51 (2): CCD83_08800 [QEN77491.1]; CCD83_00640 [QEN76195.1]
GT104 (1): CCD83_03410 [QEN78138.1]
GT107+GT107 (1): CCD83_10630 [QEN77759.1]
GT119 (1): CCD83_08395 [QEN78220.1]
CE11 (1): CCD83_10195 [QEN77695.1]
CBM50 (1): CCD83_10800 [QEN77784.1]
CBM50+CBM50 (1): CCD83_06405 [QEN77121.1]